Glycine biosynthesis in Palleronia caenipelagi

Class: Amino-acid biosynthesis. Proteins placed by automatic annotation (unreviewed entries).

Sub-pathway: glycine from L-serine
Step 1 of 1: glycine hydroxymethyltransferase (EC 2.1.2.1). Genes: glyA (FEV53_05645, A0A547Q746)
  (6R)-5,10-methylene-5,6,7,8-tetrahydrofolate + glycine + H2O = (6S)-5,6,7,8-tetrahydrofolate + L-serine [RHEA:15481]
